Organism: Helianthus annuus
Source: SunflowerCyc enzyme list, placed on PMN pathways by enzyme name (computationally predicted pathway/genome database)

Reaction steps:
1. (2E,6E)-farnesyl diphosphate + 3-methylbut-3-en-1-yl diphosphate => geranylgeranyl diphosphate + diphosphate (EC 2.5.1.29)
   enzyme: geranylgeranyl diphosphate synthase, encoded by HanXRQChr10g0297371, HanXRQChr05g0155721, HanXRQChr05g0130651, HanXRQChr12g0377161, HanXRQChr12g0373361, HanXRQChr14g0429141, HanXRQChr02g0047111, HanXRQChr08g0211611, HanXRQChr08g0211581, HanXRQChr10g0305631

Genes (10): HanXRQChr10g0297371, HanXRQChr05g0155721, HanXRQChr05g0130651, HanXRQChr12g0377161, HanXRQChr12g0373361, HanXRQChr14g0429141, HanXRQChr02g0047111, HanXRQChr08g0211611, HanXRQChr08g0211581, HanXRQChr10g0305631

Pathway name: geranylgeranyl diphosphate biosynthesis

Identifier: PWY-5120
Synonyms: GGPP biosynthesis
Pathway class: Geranylgeranyl Diphosphate Biosynthesis
Part of: superpathway of phylloquinol biosynthesis; superpathway of geranylgeranyldiphosphate biosynthesis I (via mevalonate); superpathway of geranylgeranyl diphosphate biosynthesis II (via MEP)
Linked pathways: (2E,6E)-farnesyl diphosphate -> trans, trans-farnesyl diphosphate biosynthesis
Evidence in the reference record: computational

Summary (from the reference record of this pathway):
General Information: Geranylgeranyl pyrophosphate (GGPP) is a crucial compound involved in the biosynthesis of a variety of terpenoids including chlorophylls, carotenoids, tocopherols, plastoquinones, and the plant hormones gibberellin and abscisic acid [PMID 12427975]. Moreover, GGPP is also used in posttranslational modifications of proteins (geranylgeranylation) which is important for membrane adhesion as well as the function of some proteins [PMID 11500541, 16183844]. In plants, GGPP is synthesized in two compartments at least: the cytosol and plastids. In both these compartments the formation of GGPP from isopentenyl pyrophosphate (IPP) and dimethylallyl pyrophosphate (DMAPP) is achieved through the same sequence of reactions, but the origin of the IPP and DMAPP differs. In the plastid, these compounds come from the methylerythritol phosphate pathway I whereas in the cytosol, they come from the mevalonate pathway I. The metabolic fate of GGPP also differs in the two compartments. Cytosolic GGPP is primarily used for protein geranylgeranylation whereas plastidic GGPP is used as an input into many important metabolic pathways [PMID 12427975].
